Glycolysis in Fervidicella metallireducens AeB

Class: Carbohydrate degradation. Proteins placed by automatic annotation (unreviewed entries).

Sub-pathway: D-glyceraldehyde 3-phosphate and glycerone phosphate from D-glucose
Step 2 of 4: glucose-6-phosphate isomerase (EC 5.3.1.9). Genes: pgi (Q428_10445, A0A017RTQ5)
  alpha-D-glucose 6-phosphate = beta-D-fructose 6-phosphate [RHEA:11816]
Step 3 of 4: 6-phosphofructokinase (EC 2.7.1.11). Genes: pfkA (Q428_06975, A0A017RXF2)
  beta-D-fructose 6-phosphate + ATP = beta-D-fructose 1,6-bisphosphate + ADP + H(+) [RHEA:16109]

Sub-pathway: D-glyceraldehyde 3-phosphate from glycerone phosphate
Step 1 of 1: triose-phosphate isomerase (EC 5.3.1.1). Genes: tpiA (Q428_04590, A0A017RWZ7)
  D-glyceraldehyde 3-phosphate = dihydroxyacetone phosphate [RHEA:18585]

Sub-pathway: pyruvate from D-glyceraldehyde 3-phosphate
Step 2 of 5: phosphoglycerate kinase (EC 2.7.2.3). Genes: pgk (Q428_04585, A0A017RYT6)
  (2R)-3-phosphoglycerate + ATP = (2R)-3-phospho-glyceroyl phosphate + ADP [RHEA:14801]
Step 3 of 5: phosphoglycerate mutase (2,3-diphosphoglycerate-dependent) (EC 5.4.2.11); phosphoglycerate mutase (2,3-diphosphoglycerate-independent) (EC 5.4.2.12). Genes: gpmI (Q428_04595, A0A017RWP7)
  (2R)-2-phosphoglycerate = (2R)-3-phosphoglycerate [RHEA:15901]
Step 4 of 5: phosphopyruvate hydratase (EC 4.2.1.11). Genes: eno (Q428_04600, A0A017RWF6)
  (2R)-2-phosphoglycerate = phosphoenolpyruvate + H2O [RHEA:10164]
Step 5 of 5: pyruvate kinase (EC 2.7.1.40). Genes: Q428_06970 (A0A017RW40)
  pyruvate + ATP = phosphoenolpyruvate + ADP + H(+) [RHEA:18157]
